Organism: Helianthus annuus
Source: MapMan bin assignment (PLAZA 5.0)

Genes assigned to this bin (1):
- HanXRQChr15g0482951

MapMan bin: Cell cycle organisation > mitosis and meiosis > meiotic recombination > meiotic crossover > class II interference-insensitive crossover pathway > Holliday junction resolvase (SEND1)
Identifier: 13.3.5.5.2.4
Parent bin: Cell cycle organisation > mitosis and meiosis > meiotic recombination > meiotic crossover > class II interference-insensitive crossover pathway
